# Mismatch repair - Thermobacillus composti
KEGG pathway tco03430
Organism: Thermobacillus composti (Prokaryotes > Bacteria > Bacilli > Thermobacillus)
Derived from the reference map by orthology, which does not show that the pathway is active here.
Class: Genetic Information Processing > Replication and repair

[Genes]
  Theco_1761: DNA mismatch repair protein MutS [K03555]
  Theco_1107: MutS2 family protein [K07456]
  Theco_1760: DNA mismatch repair protein MutL [K03572]
  Theco_0215: ATP-dependent DNA helicase PcrA [K03657; EC 5.6.2.4]
  Theco_1559: DNA/RNA helicase, superfamily I [K03657; EC 5.6.2.4]
  Theco_1971: exodeoxyribonuclease VII, large subunit [K03601; EC 3.1.11.6]
  Theco_1970: exodeoxyribonuclease VII, small subunit [K03602; EC 3.1.11.6]
  Theco_2507: single-stranded-DNA-specific exonuclease RecJ [K07462; EC 3.1.-.-]
  Theco_3780: single stranded DNA-binding protein [K03111]
  Theco_4119: single-stranded DNA-binding protein [K03111]
  Theco_2621: DNA-directed DNA polymerase III PolC [K02337; EC 2.7.7.7]
  Theco_2062: DNA polymerase III, alpha chain [K03763; EC 2.7.7.7]
  Theco_3758: DNA polymerase III, beta subunit [K02338; EC 2.7.7.7]
  Theco_4107: DNA polymerase sliding clamp subunit [K02338; EC 2.7.7.7]
  Theco_3533: DNA polymerase III, subunit gamma/tau [K02343; EC 2.7.7.7]
  Theco_2414: DNA polymerase III, delta subunit [K02340; EC 2.7.7.7]
  Theco_3740: hypothetical protein [K02341; EC 2.7.7.7]
  Theco_1436: exonuclease, DNA polymerase III, epsilon subunit family [K02342; EC 2.7.7.7]
  Theco_1495: DNA polymerase III epsilon subunit-like 3'-5' exonuclease [K02342; EC 2.7.7.7]
  Theco_0216: DNA ligase, NAD-dependent [K01972; EC 6.5.1.2]
  Theco_2804: site-specific DNA methylase [K06223; EC 2.1.1.72]
  Theco_4114: site-specific DNA methylase [K06223; EC 2.1.1.72]
